2-deoxy-D-ribose 1-phosphate degradation in Acholeplasma brassicae

Class: Carbohydrate degradation. Proteins placed by automatic annotation (unreviewed entries).

Sub-pathway: D-glyceraldehyde 3-phosphate and acetaldehyde from 2-deoxy-alpha-D-ribose 1-phosphate
Step 2 of 2: deoxyribose-phosphate aldolase (EC 4.1.2.4). Genes: deoC (BN85307730, U4KSZ4)
  2-deoxy-D-ribose 5-phosphate = D-glyceraldehyde 3-phosphate + acetaldehyde [RHEA:12821]
